Pathway: Nicotinate and nicotinamide metabolism - Shewanella glacialimarina
KEGG pathway sgla00760
Organism: Shewanella glacialimarina (Prokaryotes > Bacteria > other Gammaproteobacteria > Shewanella)
Genes are placed on KEGG's reference pathway by orthology. The organism may not use every step.
Class: Metabolism > Metabolism of cofactors and vitamins

## NAD biosynthesis, aspartate => quinolinate => NAD (module M00115, complete in this genome)
1) L-Aspartate => Iminoaspartate. L-Aspartate + Oxygen <=> Iminoaspartate + Hydrogen peroxide (R00481, EC 1.4.3.16). Catalysed by L-aspartate oxidase: nadB (FJ709_14300).
2) Iminoaspartate => Quinolinate. Quinolinate + 2 H2O + Orthophosphate <=> Iminoaspartate + Glycerone phosphate (R04292, EC 2.5.1.72). Catalysed by quinolinate synthase: nadA (FJ709_10210).
3) Quinolinate => Nicotinate D-ribonucleotide. Nicotinate D-ribonucleotide + Diphosphate + CO2 <=> Quinolinate + 5-Phospho-alpha-D-ribose 1-diphosphate (R03348, EC 2.4.2.19). Catalysed by nicotinate-nucleotide pyrophosphorylase (carboxylating): nadC (FJ709_01480).
4) Nicotinate D-ribonucleotide <=> Deamino-NAD+. ATP + Nicotinate D-ribonucleotide <=> Diphosphate + Deamino-NAD+ (R03005, EC 2.7.7.18). Catalysed by nicotinate-nucleotide adenylyltransferase: nadD (FJ709_04170).
5) Deamino-NAD+ => NAD+. ATP + Deamino-NAD+ + Ammonia <=> AMP + Diphosphate + NAD+ (R00189, EC 6.3.1.5). Catalysed by NAD+ synthase: nadE (FJ709_06545).

## Further reactions
* Succinate semialdehyde => Succinate. Succinate semialdehyde + NAD+ + H2O <=> Succinate + NADH + H+ (R00713, EC 1.2.1.16). Catalysed by succinate-semialdehyde dehydrogenase / glutarate-semialdehyde dehydrogenase: gabD (FJ709_14655), FJ709_03620.
* Succinate semialdehyde => Succinate. Succinate semialdehyde + NADP+ + H2O <=> Succinate + NADPH + H+ (R00714, EC 1.2.1.16, 1.2.1.79). Catalysed by succinate-semialdehyde dehydrogenase / glutarate-semialdehyde dehydrogenase: gabD, FJ709_03620.
* Nicotinate D-ribonucleotide => Nicotinate D-ribonucleoside. Nicotinate D-ribonucleotide + H2O <=> Nicotinate D-ribonucleoside + Orthophosphate (R03346, EC 3.1.3.5). Catalysed by 5'-nucleotidase: FJ709_13440; 5'-nucleotidase: FJ709_08415; 5'/3'-nucleotidase: surE (FJ709_14040); 5'-nucleotidase / UDP-sugar diphosphatase: FJ709_01945, FJ709_09335.
* Nicotinate D-ribonucleoside <=> Nicotinate. Nicotinate D-ribonucleoside + Orthophosphate <=> Nicotinate + alpha-D-Ribose 1-phosphate + H+ (R02295, EC 2.4.2.1). Catalysed by purine-nucleoside phosphorylase: deoD (FJ709_04810).
* Deamino-NAD+ => Nicotinate D-ribonucleotide. Deamino-NAD+ + H2O <=> AMP + Nicotinate D-ribonucleotide (R03004, EC 3.6.1.9). Catalysed by nucleoside triphosphate diphosphatase: mazG (FJ709_14075).
* NAD+ => Nicotinamide D-ribonucleotide. NAD+ + H2O <=> AMP + Nicotinamide D-ribonucleotide (R00103, EC 3.6.1.9). Catalysed by nucleoside triphosphate diphosphatase: mazG.
* Nicotinamide D-ribonucleotide <=> NAD+. ATP + Nicotinamide D-ribonucleotide <=> Diphosphate + NAD+ (R00137, EC 2.7.7.18). Catalysed by nicotinate-nucleotide adenylyltransferase: nadD.
* NAD+ => NADP+. ATP + NAD+ <=> ADP + NADP+ (R00104, EC 2.7.1.23). Catalysed by NAD+ kinase: nadK (FJ709_12795).
* NAD+ => Nicotinamide. NAD+ + Histone N6-acetyl-L-lysine + H2O <=> Nicotinamide + Histone-L-lysine + O-Acetyl-ADP-ribose + H+ (R10633, EC 2.3.1.286). Catalysed by NAD-dependent protein deacetylase/lipoamidase: cobB (FJ709_07900).
* NAD+ => Nicotinamide. NAD+ + Protein N6-acetyl-L-lysine + H2O <=> Nicotinamide + Protein lysine + O-Acetyl-ADP-ribose + H+ (R10634, EC 2.3.1.286). Catalysed by NAD-dependent protein deacetylase/lipoamidase: cobB.
* NAD+ <=> NADP+. NADPH + NAD+ + H+ <=> NADP+ + NADH + H+ (R13176, EC 7.1.1.1). Catalysed by proton-translocating NAD(P)+ transhydrogenase subunit alpha: FJ709_16155; proton-translocating NAD(P)+ transhydrogenase subunit beta: pntB (FJ709_16160).
* Nicotinamide D-ribonucleotide => Nicotinate D-ribonucleotide. Nicotinamide D-ribonucleotide + H2O <=> Nicotinate D-ribonucleotide + Ammonia (R02322, EC 3.5.1.42). Catalysed by nicotinamide-nucleotide amidase: FJ709_18530.
* Nicotinamide D-ribonucleotide => Nicotinamide-beta-riboside. Nicotinamide D-ribonucleotide + H2O <=> Nicotinamide-beta-riboside + Orthophosphate (R02323, EC 3.1.3.5). Catalysed by 5'-nucleotidase: FJ709_13440; 5'-nucleotidase: FJ709_08415; 5'/3'-nucleotidase: surE; 5'-nucleotidase / UDP-sugar diphosphatase: FJ709_01945, FJ709_09335.
* Nicotinamide-beta-riboside <=> Nicotinamide. Nicotinamide-beta-riboside + Orthophosphate <=> Nicotinamide + alpha-D-Ribose 1-phosphate (R02294, EC 2.4.2.1). Catalysed by purine-nucleoside phosphorylase: deoD.

## Compounds on the reference map, across all species
NAD+; NADP+; Pyruvate; Succinate; L-Aspartate; Glycerone phosphate; Fumarate; Nicotinamide; Propanoate; Succinate semialdehyde; Nicotinate; 4-Aminobutanoate; Nicotinamide D-ribonucleotide; Nicotine; Deamino-NAD+; 2,3-Dimethylmaleate; 6-Hydroxynicotinate; (S)-6-Hydroxynicotine; 2,5-Dihydroxypyridine; Nicotinate D-ribonucleotide; 6-Hydroxypseudooxynicotine; Maleic acid; Maleamate; Methylitaconate; 1-Methylnicotinamide; 2-Methyleneglutarate; (R)-6-Hydroxynicotine; 2,6-Dihydroxypyridine; Nicotinamide-beta-riboside; 2,3,6-Trihydroxypyridine; (2R,3S)-2,3-Dimethylmalate; Quinolinate; 6-Oxo-1,4,5,6-tetrahydronicotinate; Nicotinurate; Iminoaspartate; Nicotinate D-ribonucleoside; N1-Methyl-2-pyridone-5-carboxamide; N1-Methyl-4-pyridone-5-carboxamide; 1-Methylpyrrolinium; 2,6-Dihydroxynicotinate; 2,6-Dihydroxypseudooxynicotine; 4-Methylaminobutyrate; 2,6-Dihydroxy-N-methylmyosmine; Blue pigment; 2-Formylglutarate; (R)-Nicotine; (S)-2-(Hydroxymethyl)glutarate; N-Formylmaleamic acid; 4-Oxo-1-(3-pyridyl)-1-butanone; 3-Succinoylpyridine; 6-Hydroxy-3-succinoylpyridine; Pseudooxynicotine; 3,3'-Bipyridine-2,2',5,5',6,6'-hexol; 5-(N-Methyl-4,5-dihydro-1H-pyrrol-2-yl)pyridin-2-ol; N-Methylmyosmine

## Modules complete in this genome
* NAD biosynthesis, aspartate => quinolinate => NAD (M00115)

## Related pathways
* Citrate cycle (TCA cycle); Alanine, aspartate and glutamate metabolism; Tryptophan metabolism; Pyruvate metabolism; C5-Branched dibasic acid metabolism
